# Cellular respiration > oxidative phosphorylation > ATP synthase complex > membrane MF0 subcomplex > subunit b

Organism: Musa acuminata
Source: MapMan bin assignment (PLAZA 5.0)

Genes assigned to this bin (1):
- Ma00_g04020

Identifier: 2.4.6.1.2
Parent bin: Cellular respiration > oxidative phosphorylation > ATP synthase complex > membrane MF0 subcomplex
